Organism: Brassica oleracea var. capitata
Source: Boleracea_capitataCyc enzyme list, placed on PMN pathways by enzyme name (computationally predicted pathway/genome database)

Steps:
1. a [glycerolipid]-linoleate + 2 reduced ferredoxin [iron-sulfur] cluster + dioxygen + 2 H+ => a [glycerolipid]-α-linolenate + 2 oxidized ferredoxin [iron-sulfur] cluster + 2 H2O (EC 1.14.19.35)
   enzyme: linolenoyl-lipid 15-desaturase, encoded by Bol033304, Bol017645, Bol032080, Bol005888, Bol024484, Bol023184
2. a [glycerolipid]-linoleate + 2 ferrocytochrome b5 + dioxygen + 2 H+ => a [glycerolipid]-α-linolenate + 2 ferricytochrome b5 + 2 H2O (EC 1.14.19.25)
   enzyme: linolenoyl-lipid 15-desaturase, encoded by Bol033304, Bol017645, Bol032080, Bol005888, Bol024484, Bol023184

Genes (6): Bol033304, Bol017645, Bol032080, Bol005888, Bol024484, Bol023184

Pathway name: α-linolenate biosynthesis I (plants and red algae)

Identifier: PWY-5997
Pathway class: α-Linolenate Biosynthesis
Linked pathways: a [glycerolipid]-α-linolenate -> arachidonate biosynthesis I (6-desaturase, lower eukaryotes)
Evidence in the reference record: computational

Summary (from the reference record of this pathway):
General Background α-linolenate (often refferred to as simply linolenate) is a polyunsaturated fatty acid (18:3) that is an important constituent of plant membranes. It is also known as an ω-3 fatty acid, referring to the position of the first double bond from the methyl end of the fatty acid. Seed oils are the richest sources of α-linolenate, especially those of rapeseed (canola), soybeans, walnuts, flaxseed (Linseed), perilla, chia and hemp. It is also common in the lipids that are found in thylakoid membranes in the green leaves of broadleaf plants, and in cyanobacteria and alga [PMID 4621688, 414660]. α-linolenate is an essential fatty acid for animals, and is considered an essential dietary requirement for all mammals. About This Pathway In all plant tissues, the major glycerolipids are first synthesized using only palmityl (16:0) and oleoyl (18:1) acyl groups, the products of the plastidic saturated fatty acid synthesis (see palmitate biosynthesis II (bacteria and plants), stearate biosynthesis II (plants) and oleate biosynthesis I (plants)). Subsequent desaturation of the fatty acids to the highly unsaturated forms typical of the membranes of plant cells is carried while they are already attached to lipids. Most of the oleoyl-[acp] is released from the [acp]-moiety and exported from the plastid to the endoplasmic reticulum (ER), and is converted to oleoyl-CoA in the process by the plastidic acyl-CoA synthetase. The oleoyl-CoA is incorporated into lipids, forming a 1,2-diacyl-sn-glycerol-3-phosphate, a diacylglycerol, and a phosphatidylcholine. Further desaturation of the oleoyl groups to linoleoyl groups in the ER occurrs while incorporated into lipids. The first step, which produces a lipid linoleoyl group, is catalyzed by the fatty acyl Δ15 desaturase (endoplasmic reticulum), encoded by the FAD2 gene. The second step, which produces a lipid α-linolenoyl group, is catalyzed by the FAD3-encoded fatty acyl Δ15 desaturase (endoplasmic reticulum). A smaller portion of the oleoyl-[acp] molecules can be incorporated into a 1,2-diacyl-sn-glycerol-3-phosphate and a diacylglycerol within the chloroplast. In this case, the desaturation to a lipid linoleoyl group occurs by a plastidic desaturase, which is encoded by the FAD6 gene, and further desaturation into a lipid α-linolenoyl group is catalyzed by two plastidic desaturases, encoded by the FAD7 and FAD8 genes [PMID 12232435, 11814526].
